Tristetraprolin (TTP, ZFP36) binds and destabilizes mRNA

Organism: Dictyostelium discoideum
Source: Reactome R-DDI-450513; GO: regulation of mRNA stability (GO:0043488)

Inferred computationally, by protein orthology, from the curated human pathway; names of forms and residue numbers follow that pathway's proteins.

Part of: Regulation of mRNA stability by proteins that bind AU-rich elements

References, PMID: 12704645, 18481987, 16391004, 12440953

Steps in order:

(1) ZFP36 (Tristetraproline, TTP) binds AU-rich elements in 3' UTR of target mRNAs
mRNA Transcript Targeted by Tristetraproline + tnpo + ZFP36 (DDB_G0285973) => TTP:mRNA Complex
Compartment: cytosol
Where:
  TTP:mRNA Complex = complex of mRNA Transcript Targeted by Tristetraproline, tnpo, ZFP36 (DDB_G0285973)
References, PMID: 17133347, 12705825, 10330172, 18367721, 12646273, 17369404, 12639954, 12324455, 19729507, 15117938
Followed by: step 2

(2) ZFP36 (TTP) recruits RNA degradation activities
Exosome Complex + DCP2 + XRN1 + DCP1A (DDB_G0287243) + TTP:mRNA Complex => TTP:mRNA Degradation Complex
Compartment: cytosol
Where:
  Exosome Complex = complex of EXOSC1 (DDB_G0285377), EXOSC3, Exosome Ring Hexamer, DIS3 (DDB_G0293614), EXOSC2 (DDB_G0291310)
  Exosome Ring Hexamer = complex of EXOSC9 (DDB_G0271100), EXOSC4 (DDB_G0291328), EXOSC6 (DDB_G0271396), EXOSC8 (DDB_G0292692)(1-276), EXOSC5 (DDB_G0284053), EXOSC7
  TTP:mRNA Degradation Complex = complex of Exosome Complex, DCP2, XRN1, DCP1A (DDB_G0287243), TTP:mRNA Complex
References, PMID: 15687258, 17133347, 11719186, 12748283

Members (15): DDB_G0271100, DDB_G0271396, DDB_G0284053, DDB_G0285377, DDB_G0285973, DDB_G0287243, DDB_G0291310, DDB_G0291328, DDB_G0292692, DDB_G0293614, dcp2, exosc3, exosc7, tnpo, xrn1